A KEGG organism pathway
Organism: Kocuria marina subsp. indica (Prokaryotes > Bacteria > Actinomycetota > Kocuria)
The steps and any description are KEGG's general ones. This genome's genes are matched to them by orthology.

[Reaction sequence 1]
1) L-Glutamate => N-Acetyl-L-glutamate. Acetyl-CoA + L-Glutamate <=> CoA + N-Acetyl-L-glutamate (R00259, EC 2.3.1.1). Catalysed by amino-acid N-acetyltransferase: KocCE7_10285; glutamate N-acetyltransferase / amino-acid N-acetyltransferase: argJ (KocCE7_08325).
2) N-Acetyl-L-glutamate => N-Acetyl-L-glutamate 5-phosphate. ATP + N-Acetyl-L-glutamate <=> ADP + N-Acetyl-L-glutamate 5-phosphate (R02649, EC 2.7.2.8). Catalysed by acetylglutamate kinase: argB (KocCE7_08320).
3) N-Acetyl-L-glutamate 5-phosphate => N-Acetyl-L-glutamate 5-semialdehyde. N-Acetyl-L-glutamate 5-semialdehyde + Orthophosphate + NADP+ <=> N-Acetyl-L-glutamate 5-phosphate + NADPH + H+ (R03443, EC 1.2.1.38). Catalysed by N-acetyl-gamma-glutamyl-phosphate reductase: KocCE7_08330.
4) N-Acetyl-L-glutamate 5-semialdehyde => N-Acetylornithine. N-Acetylornithine + 2-Oxoglutarate <=> N-Acetyl-L-glutamate 5-semialdehyde + L-Glutamate (R02283, EC 2.6.1.11). Catalysed by acetylornithine/N-succinyldiaminopimelate aminotransferase: KocCE7_08315.
5) N-Acetylornithine <=> L-Ornithine. N-Acetylornithine + L-Glutamate <=> L-Ornithine + N-Acetyl-L-glutamate (R02282, EC 2.3.1.35). Catalysed by glutamate N-acetyltransferase / amino-acid N-acetyltransferase: argJ.

[Reaction sequence 2]
1) Carbamoyl phosphate + L-Ornithine => L-Citrulline. Carbamoyl phosphate + L-Ornithine <=> Orthophosphate + L-Citrulline (R01398, EC 2.1.3.3). Catalysed by ornithine carbamoyltransferase: argF (KocCE7_08310).
2) L-Citrulline + L-Aspartate => N-(L-Arginino)succinate. ATP + L-Citrulline + L-Aspartate <=> AMP + Diphosphate + N-(L-Arginino)succinate (R01954, EC 6.3.4.5). Catalysed by argininosuccinate synthase: KocCE7_08290.
3) N-(L-Arginino)succinate => L-Arginine + Fumarate. N-(L-Arginino)succinate <=> Fumarate + L-Arginine (R01086, EC 4.3.2.1). Catalysed by argininosuccinate lyase: argH (KocCE7_08285).

[Reaction sequence 3 (genes listed for only part of it)]
1) Ammonia => L-Glutamine. ATP + L-Glutamate + Ammonia <=> ADP + Orthophosphate + L-Glutamine (R00253, EC 6.3.1.2). Catalysed by glutamine synthetase: KocCE7_05480, glnA (KocCE7_07605).
2) L-Glutamine => Carbamoyl phosphate. 2 ATP + L-Glutamine + HCO3- + H2O <=> 2 ADP + Orthophosphate + L-Glutamate + Carbamoyl phosphate (R00575, EC 6.3.5.5). Catalysed by carbamoyl-phosphate synthase large subunit: carB (KocCE7_06835); carbamoyl-phosphate synthase small subunit: carA (KocCE7_06840).
3) Carbamoyl phosphate => L-Citrulline. Reaction R01398 (argF), as in step 1 of reaction sequence 2.
4) L-Citrulline => N-(L-Arginino)succinate. Reaction R01954 (KocCE7_08290), as in step 2 of reaction sequence 2.
5) N-(L-Arginino)succinate => L-Arginine. Reaction R01086 (argH), as in step 3 of reaction sequence 2.
6) L-Arginine => CO2 + Ammonia. Reaction R13308. No gene is listed for this step.

[Further reactions]
* L-Glutamate <=> Ammonia. L-Glutamate + NAD+ + H2O <=> 2-Oxoglutarate + Ammonia + NADH + H+ (R00243, EC 1.4.1.2). Catalysed by glutamate dehydrogenase: KocCE7_10855.
* L-Glutamate <=> Ammonia. L-Glutamate + NADP+ + H2O <=> 2-Oxoglutarate + Ammonia + NADPH + H+ (R00248, EC 1.4.1.4). Catalysed by glutamate dehydrogenase (NADP+): KocCE7_02430.
* L-Glutamine => Ammonia. L-Glutamine + H2O <=> L-Glutamate + Ammonia (R00256, EC 3.5.1.2, 6.3.5.5). Catalysed by glutaminase: glsA (KocCE7_10220); carbamoyl-phosphate synthase large subunit: carB; carbamoyl-phosphate synthase small subunit: carA; phosphoribosylformylglycinamidine synthase subunit PurQ / glutaminase: purQ (KocCE7_01230).
* Urea => Ammonia + HCO3-. Urea + 2 H2O <=> HCO3- + 2 Ammonia (R13420, EC 3.5.1.5). Catalysed by urease subunit beta: KocCE7_10985; urease subunit gamma: KocCE7_10980.
* 2-Oxoglutarate => L-Glutamate. L-Alanine + 2-Oxoglutarate <=> Pyruvate + L-Glutamate (R00258, EC 2.6.1.2). Catalysed by alanine-synthesizing transaminase: KocCE7_03635.
* 2-Oxoglutarate => L-Glutamate. L-Aspartate + 2-Oxoglutarate <=> Oxaloacetate + L-Glutamate (R00355, EC 2.6.1.1). Catalysed by aspartate aminotransferase: KocCE7_02980.

[Compounds on the reference map, across all species]
CO2; Ammonia; L-Glutamate; 2-Oxoglutarate; L-Aspartate; L-Arginine; L-Glutamine; L-Ornithine; Urea; Fumarate; Carbamoyl phosphate; L-Citrulline; N-Acetylornithine; N-Acetyl-L-glutamate; Urea-1-carboxylate; N-Acetyl-L-glutamate 5-semialdehyde; N-(L-Arginino)succinate; N-Acetyl-L-glutamate 5-phosphate; N-Acetyl-L-citrulline; LysW-L-glutamate; LysW-L-glutamyl 5-phosphate; LysW-L-glutamate 5-semialdehyde; LysW-L-ornithine

The pathway described above: Arginine biosynthesis - Kocuria marina subsp. indica
KEGG pathway kii00220
Class: Metabolism > Amino acid metabolism

[Modules complete in this genome]
* Ornithine biosynthesis, glutamate => ornithine (M00028)
* Arginine biosynthesis, ornithine => arginine (M00844)

[Related pathways]
* Citrate cycle (TCA cycle); Pyrimidine metabolism; Alanine, aspartate and glutamate metabolism; Arginine and proline metabolism; D-Amino acid metabolism; Nitrogen metabolism
